DNA replication in Pyrinomonas methylaliphatogenes

Class: Genetic information processing. Proteins placed by automatic annotation (unreviewed entries).

Member: ribonucleoside-diphosphate reductase (EC 1.17.4.1). Genes: PYK22_01823 (A0A0B6WXJ9), PYK22_01824 (A0A0B6WYK6), PYK22_02432 (A0A0B6X089)
  a 2'-deoxyribonucleoside 5'-diphosphate + [thioredoxin]-disulfide + H2O = a ribonucleoside 5'-diphosphate + [thioredoxin]-dithiol [RHEA:23252]
